Menaquinone biosynthesis in Photorhabdus temperata J3

Class: Quinol/quinone metabolism. Proteins placed by automatic annotation (unreviewed entries).

Sub-pathway: menaquinol from 1,4-dihydroxy-2-naphthoate
Step 1 of 2: 1,4-dihydroxy-2-naphthoate polyprenyltransferase (EC 2.5.1.74). Genes: menA (O185_10060, U7QYS8)
  an all-trans-polyprenyl diphosphate + 1,4-dihydroxy-2-naphthoate + H(+) = a 2-demethylmenaquinol + CO2 + diphosphate [RHEA:26478]
Step 2 of 2: demethylmenaquinone methyltransferase (EC 2.1.1.163); 2-methoxy-6-polyprenyl-1,4-benzoquinol methylase (EC 2.1.1.201). Genes: ubiE (O185_10670, U7QYF4)
  a 2-demethylmenaquinol + S-adenosyl-L-methionine = a menaquinol + S-adenosyl-L-homocysteine + H(+) [RHEA:42640]
  a 2-methoxy-6-(all-trans-polyprenyl)benzene-1,4-diol + S-adenosyl-L-methionine = a 5-methoxy-2-methyl-3-(all-trans-polyprenyl)benzene-1,4-diol + S-adenosyl-L-homocysteine + H(+) [RHEA:28286]

Not placed at a step:
Member: o-succinylbenzoate synthase (EC 4.2.1.113). Genes: menC (O185_22470, U7QSL3)
  (1R,6R)-6-hydroxy-2-succinyl-cyclohexa-2,4-diene-1-carboxylate = 2-succinylbenzoate + H2O [RHEA:10196]
Member: 2-succinyl-5-enolpyruvyl-6-hydroxy-3-cyclohexene-1-carboxylic-acid synthase (EC 2.2.1.9). Genes: menD (O185_22455, U7QUT6)
  isochorismate + 2-oxoglutarate + H(+) = 5-enolpyruvoyl-6-hydroxy-2-succinyl-cyclohex-3-ene-1-carboxylate + CO2 [RHEA:25593]
Member: 2-succinyl-6-hydroxy-2,4-cyclohexadiene-1-carboxylate synthase (EC 4.2.99.20). Genes: menH (O185_22460, U7QWK2)
  5-enolpyruvoyl-6-hydroxy-2-succinyl-cyclohex-3-ene-1-carboxylate = (1R,6R)-6-hydroxy-2-succinyl-cyclohexa-2,4-diene-1-carboxylate + pyruvate [RHEA:25597]
Member: 1,4-dihydroxy-2-naphthoyl-CoA hydrolase (EC 3.1.2.28). Genes: menI (O185_14275, U7QWR4)
  1,4-dihydroxy-2-naphthoyl-CoA + H2O = 1,4-dihydroxy-2-naphthoate + CoA + H(+) [RHEA:26309]
Member: 1,4-dihydroxy-2-naphthoyl-CoA synthase (EC 4.1.3.36). Genes: menB (O185_22465, U7QUA4)
  2-succinylbenzoyl-CoA + H(+) = 1,4-dihydroxy-2-naphthoyl-CoA + H2O [RHEA:26562]
